One subsystem of EMBL GEMs Desulfosarcina cetonica JCM 12296, a genome-scale metabolic model of Desulfosarcina cetonica JCM 12296: 6 reactions and 6 genes.
The model file names no subsystems; reactions are grouped by the subsystem or pathway that their identifiers have in BiGG, VMH, KEGG or MetaCyc, so a group may be only a fragment of its pathway.

1. Acetyl CoA C acyltransferase  decanoyl CoA, EC 2.3.1.16
   Acetyl-CoA + Decanoyl CoA <-> 3-Oxododecanoyl-CoA + CoA  (cytosol)
   Genes: WP_054699910.1

2. Acetyl CoA C acyltransferase  dodecanoyl CoA
   Acetyl-CoA + Dodecanoyl CoA n C120CoA <-> 3-Oxotetradecanoyl-CoA + CoA  (cytosol)
   Genes: WP_054699910.1

3. Acyl CoA dehydrogenase  2 methylbutnoyl CoA, EC 1.3.99.2
   O2 + 2 2-Methylbutanoyl-CoA -> 2 H2O + 2 Trans-2-Methylbut-2-enoyl-CoA  (cytosol)
   Genes: WP_054691872.1 or WP_083456056.1

4. Acyl CoA dehydrogenase  decanoyl CoA, EC 1.1.1, 1.3.99.3
   NAD+ + Decanoyl CoA <-> Trans-Dec-2-enoyl-CoA + H+ + NADH  (cytosol)
   Genes: WP_054698823.1

5. Acyl CoA dehydrogenase  dodecanoyl CoA
   NAD+ + Dodecanoyl CoA n C120CoA <-> H+ + NADH + Trans Dodec 2 enoyl CoA  (cytosol)
   Genes: WP_054698823.1

6. B-ketoacyl synthetase (n-C14:0), EC 2.3.1.41
   Acetyl-CoA + 17 H+ + 6 Malonyl-CoA + 12 NADPH -> 6 CO2 + 7 CoA + 5 H2O + 12 NADP+ + Tetradecanoate (n-C14:0)  (cytosol)
   Genes: WP_054688641.1 and WP_054691188.1

Subsystem: Lipids